Phosphatidylethanolamine biosynthesis in Methylomonas denitrificans

Class: Phospholipid metabolism. Proteins placed by automatic annotation (unreviewed entries).

Sub-pathway: phosphatidylethanolamine from CDP-diacylglycerol
Step 2 of 2: phosphatidylserine decarboxylase (EC 4.1.1.65). Genes: psd (JT25_004405, A0A126T0X0)
  a 1,2-diacyl-sn-glycero-3-phospho-L-serine + H(+) = a 1,2-diacyl-sn-glycero-3-phosphoethanolamine + CO2 [RHEA:20828]
